Pantothenate and CoA biosynthesis - Luteimicrobium xylanilyticum
KEGG pathway lxl00770
Organism: Luteimicrobium xylanilyticum (Prokaryotes > Bacteria > Actinomycetota > Luteimicrobium)
Genes are placed on KEGG's reference pathway by orthology. The organism may not use every step.
Class: Metabolism > Metabolism of cofactors and vitamins

Pantothenate biosynthesis, valine/L-aspartate => pantothenate (module M00119, complete in this genome):
1) L-Valine <=> 3-Methyl-2-oxobutanoic acid. L-Valine + 2-Oxoglutarate <=> 3-Methyl-2-oxobutanoic acid + L-Glutamate (R01214, EC 2.6.1.42). Catalysed by branched-chain amino acid aminotransferase: KDY119_02403, KDY119_01927, ilvE (KDY119_00298).
2) 3-Methyl-2-oxobutanoic acid => 2-Dehydropantoate. 5,10-Methylenetetrahydrofolate + 3-Methyl-2-oxobutanoic acid + H2O <=> Tetrahydrofolate + 2-Dehydropantoate (R01226, EC 2.1.2.11). Catalysed by 3-methyl-2-oxobutanoate hydroxymethyltransferase: panB (KDY119_02123).
3) 2-Dehydropantoate <=> (R)-Pantoate. (R)-Pantoate + NADP+ <=> 2-Dehydropantoate + NADPH + H+ (R02472, EC 1.1.1.169). Catalysed by 2-dehydropantoate 2-reductase: KDY119_03598.
4) New starting compound: L-Aspartate => beta-Alanine. L-Aspartate <=> beta-Alanine + CO2 (R00489, EC 4.1.1.11). Catalysed by aspartate 1-decarboxylase: panD (KDY119_00601).
5) (R)-Pantoate + beta-Alanine => Pantothenate. ATP + (R)-Pantoate + beta-Alanine <=> AMP + Diphosphate + Pantothenate (R02473, EC 6.3.2.1). Catalysed by pantoate--beta-alanine ligase: panC (KDY119_00600).

Coenzyme A biosynthesis, pantothenate => CoA (module M00120, complete in this genome):
1) Pantothenate => D-4'-Phosphopantothenate. ATP + Pantothenate <=> ADP + D-4'-Phosphopantothenate (R03018, EC 2.7.1.33). Catalysed by type I pantothenate kinase: coaA (KDY119_00856).
2) D-4'-Phosphopantothenate => (R)-4'-Phosphopantothenoyl-L-cysteine. CTP + D-4'-Phosphopantothenate + L-Cysteine <=> CMP + Diphosphate + (R)-4'-Phosphopantothenoyl-L-cysteine (R04231, EC 6.3.2.5). Catalysed by phosphopantothenoylcysteine decarboxylase / phosphopantothenate---cysteine ligase: KDY119_01847.
3) (R)-4'-Phosphopantothenoyl-L-cysteine => Pantetheine 4'-phosphate. (R)-4'-Phosphopantothenoyl-L-cysteine <=> Pantetheine 4'-phosphate + CO2 (R03269, EC 4.1.1.36). Catalysed by phosphopantothenoylcysteine decarboxylase / phosphopantothenate---cysteine ligase: KDY119_01847.
4) Pantetheine 4'-phosphate <=> Dephospho-CoA. ATP + Pantetheine 4'-phosphate <=> Diphosphate + Dephospho-CoA (R03035, EC 2.7.7.3). Catalysed by pantetheine-phosphate adenylyltransferase: coaD (KDY119_02355).
5) Dephospho-CoA => CoA. ATP + Dephospho-CoA <=> ADP + CoA (R00130, EC 2.7.1.24). Catalysed by dephospho-CoA kinase: coaE (KDY119_01721).

Further reactions:
  CoA + Apo-[acyl-carrier protein] => Acyl-carrier protein + Adenosine 3',5'-bisphosphate. CoA + Apo-[acyl-carrier protein] <=> Adenosine 3',5'-bisphosphate + Acyl-carrier protein (R01625, EC 2.7.8.7). Catalysed by holo-[acyl-carrier protein] synthase: acpS (KDY119_00860), KDY119_02803.
  Pyruvate => (S)-2-Acetolactate. (S)-2-Acetolactate + CO2 <=> 2 Pyruvate (R00226, EC 2.2.1.6). Catalysed by acetolactate synthase I/II/III large subunit: ilvB (KDY119_02408), KDY119_03066; acetolactate synthase I/III small subunit: ilvH (KDY119_02407).
  (S)-2-Acetolactate => (R)-2,3-Dihydroxy-3-methylbutanoate. (R)-2,3-Dihydroxy-3-methylbutanoate + NADP+ <=> (S)-2-Acetolactate + NADPH + H+ (R04439, EC 1.1.1.86). Catalysed by ketol-acid reductoisomerase: ilvC (KDY119_02406).
  (R)-2,3-Dihydroxy-3-methylbutanoate => 3-Methyl-2-oxobutanoic acid. (R)-2,3-Dihydroxy-3-methylbutanoate <=> 3-Methyl-2-oxobutanoic acid + H2O (R04441, EC 4.2.1.9). Catalysed by dihydroxy-acid dehydratase: KDY119_02409, ilvD (KDY119_01771).
  5,6-Dihydrouracil => 3-Ureidopropionate. 5,6-Dihydrouracil + H2O <=> 3-Ureidopropionate (R02269, EC 3.5.2.2). Catalysed by dihydropyrimidinase: dpyS (KDY119_01342).
  3-Ureidopropionate => beta-Alanine. 3-Ureidopropionate + H2O <=> beta-Alanine + CO2 + Ammonia (R00905, EC 3.5.1.6). Catalysed by beta-ureidopropionase: upb1 (KDY119_01343); beta-ureidopropionase / N-carbamoyl-L-amino-acid hydrolase: pydC (KDY119_00088).
  Pantetheine => Pantetheine 4'-phosphate. ATP + Pantetheine <=> ADP + Pantetheine 4'-phosphate (R02971, EC 2.7.1.33). Catalysed by type I pantothenate kinase: coaA.
  N-((R)-Pantothenoyl)-L-cysteine => (R)-4'-Phosphopantothenoyl-L-cysteine. ATP + N-((R)-Pantothenoyl)-L-cysteine <=> ADP + (R)-4'-Phosphopantothenoyl-L-cysteine (R04391, EC 2.7.1.33). Catalysed by type I pantothenate kinase: coaA.

Modules complete in this genome:
  Valine/isoleucine biosynthesis, pyruvate => valine / 2-oxobutanoate => isoleucine (M00019)
  Pantothenate biosynthesis, valine/L-aspartate => pantothenate (M00119)
  Coenzyme A biosynthesis, pantothenate => CoA (M00120)
